# Protein homeostasis > ubiquitin-proteasome system > ubiquitin-fold protein conjugation > ubiquitin conjugation (ubiquitylation) > polyubiquitination > ligating E3 protein (RGLG)

Organism: Cardamine hirsuta
Source: MapMan bin assignment (PLAZA 5.0)

Genes assigned to this bin (7):
CARHR073030 CARHR198890 CARHR060430 CARHR026540 CARHR096010 CARHR075270 CARHR277890

Identifier: 19.2.2.1.5.2
Parent bin: Protein homeostasis > ubiquitin-proteasome system > ubiquitin-fold protein conjugation > ubiquitin conjugation (ubiquitylation) > polyubiquitination
